Organism: Thermomonospora curvata DSM 43183, genome GCF_000024385.1 (Actinomycetota); 1 of 18 orthologous groups of one pathway present.

- VirB4, Type IV secretion system ATPase VirB4 (COG3451): TCUR_RS05430 (WP_012851469.1, 821 aa)
Not found in this genome: VirB1 (COG6031), VirB2 (COG3838), VirB3 (COG3702), VirB5 (COG6032), VirB6 (COG3704), VirB7 (COG6033), VirB8 (COG3736), VirB9 (COG3504), VirB10 (COG2948), VirB11 (COG0630), VirD2 (COG3843), VirD4 (COG3505), VirJ (COG3946), TraF (COG4959), TrbD (COG5268), TrbF (COG3701), TrbL (COG3846)

Pathway or system: Type IV secretion system.
